MapMan bin: Cell wall organisation > cutin and suberin > cuticular lipid formation > fatty acyl in-chain hydroxylase
Species: Arabidopsis thaliana
Database: MapMan bin assignment (PLAZA 5.0)
Identifier: 21.9.1.2
Parent bin: Cell wall organisation > cutin and suberin > cuticular lipid formation

Genes assigned to this bin (4):
- CYP77A4 (cytochrome P450, family 77, subfamily A, polypeptide 4)
- CYP77A6 (cytochrome P450, family 77, subfamily A, polypeptide 6)
- CYP77A9 (cytochrome P450, family 77, subfamily A, polypeptide 9)
- UNE9 (Cytochrome P450 superfamily protein)
